Prephenate biosynthesis in Halopseudomonas bauzanensis

Class: Metabolic intermediate biosynthesis. Proteins placed by automatic annotation (unreviewed entries).

Sub-pathway: prephenate from chorismate
Step 1 of 1: chorismate mutase (EC 5.4.99.5); prephenate dehydratase (EC 4.2.1.51). Genes: SAMN04487855_0519 (A0A031M3P9)
  chorismate = prephenate [RHEA:13897]
  prephenate + H(+) = 3-phenylpyruvate + CO2 + H2O [RHEA:21648]
